# Ribosome - Advenella mimigardefordensis
KEGG pathway amim03010
Organism: Advenella mimigardefordensis (Prokaryotes > Bacteria > Betaproteobacteria > Advenella)
Derived from the reference map by orthology, which does not show that the pathway is active here.
Class: Genetic Information Processing > Translation

[Genes]
  rrsA (MIM_c15310): 16S ribosomal RNA [K01977]
  rrsB (MIM_c38550): 16S ribosomal RNA [K01977]
  rrlA (MIM_c15340): 23S ribosomal RNA [K01980]
  rrlB (MIM_c38520): 23S ribosomal RNA [K01980]
  rrfA (MIM_c15350): 5S ribosomal RNA [K01985]
  rrfB (MIM_c38510): 5S ribosomal RNA [K01985]
  rplA (MIM_c40660): large subunit ribosomal protein L1 [K02863]
  rplJ (MIM_c40650): large subunit ribosomal protein L10 [K02864]
  rplK (MIM_c40670): large subunit ribosomal protein L11 [K02867]
  rplM (MIM_c29300): large subunit ribosomal protein L13 [K02871]
  rplN (MIM_c39090): large subunit ribosomal protein L14 [K02874]
  rplO (MIM_c39000): large subunit ribosomal protein L15 [K02876]
  rplP (MIM_c39640): large subunit ribosomal protein L16 [K02878]
  rplQ (MIM_c38930): large subunit ribosomal protein L17 [K02879]
  rplR (MIM_c39030): large subunit ribosomal protein L18 [K02881]
  rplS (MIM_c16380): large subunit ribosomal protein L19 [K02884]
  rplB (MIM_c39680): large subunit ribosomal protein L2 [K02886]
  rplT (MIM_c21830): large subunit ribosomal protein L20 [K02887]
  rplU (MIM_c29640): large subunit ribosomal protein L21 [K02888]
  rplV (MIM_c39660): large subunit ribosomal protein L22 [K02890]
  rplW (MIM_c39690): large subunit ribosomal protein L23 [K02892]
  rplX (MIM_c39080): large subunit ribosomal protein L24 [K02895]
  rplY (MIM_c32420): large subunit ribosomal protein L25 [K02897]
  rpmA (MIM_c29650): large subunit ribosomal protein L27 [K02899]
  rpmB (MIM_c23490): large subunit ribosomal protein L28 [K02902]
  rplC (MIM_c39710): large subunit ribosomal protein L3 [K02906]
  rpmD (MIM_c39010): large subunit ribosomal protein L30 [K02907]
  rpmE (MIM_c23450): large subunit ribosomal protein L31 [K02909]
  rpmF (MIM_c23950): large subunit ribosomal protein L32 [K02911]
  rpmG (MIM_c23500): large subunit ribosomal protein L33 [K02913]
  rpmI (MIM_c21840): large subunit ribosomal protein L35 [K02916]
  rpmJ (MIM_c29050): large subunit ribosomal protein L36 [K02919]
  rplD (MIM_c39700): large subunit ribosomal protein L4 [K02926]
  rplE (MIM_c39070): large subunit ribosomal protein L5 [K02931]
  rplF (MIM_c39040): large subunit ribosomal protein L6 [K02933]
  rplL (MIM_c40640): large subunit ribosomal protein L7/L12 [K02935]
  rplI (MIM_c14860): large subunit ribosomal protein L9 [K02939]
  rpsA (MIM_c22790): small subunit ribosomal protein S1 [K02945]
  rpsJ (MIM_c40040): small subunit ribosomal protein S10 [K02946]
  rpsK (MIM_c38960): small subunit ribosomal protein S11 [K02948]
  rpsL (MIM_c40080): small subunit ribosomal protein S12 [K02950]
  rpsM (MIM_c38970): small subunit ribosomal protein S13 [K02952]
  rpsN (MIM_c39060): small subunit ribosomal protein S14 [K02954]
  rpsO (MIM_c12180): small subunit ribosomal protein S15 [K02956]
  rpsP (MIM_c18470): small subunit ribosomal protein S16 [K02959]
  rpsQ (MIM_c39630): small subunit ribosomal protein S17 [K02961]
  rpsR (MIM_c14850): small subunit ribosomal protein S18 [K02963]
  rpsS (MIM_c39670): small subunit ribosomal protein S19 [K02965]
  rpsB (MIM_c19330): small subunit ribosomal protein S2 [K02967]
  rpsT (MIM_c15770): small subunit ribosomal protein S20 [K02968]
  rpsU (MIM_c18010): small subunit ribosomal protein S21 [K02970]
  rpsC (MIM_c39650): small subunit ribosomal protein S3 [K02982]
  rpsD (MIM_c38950): small subunit ribosomal protein S4 [K02986]
  rpsE (MIM_c39020): small subunit ribosomal protein S5 [K02988]
  rpsF (MIM_c14830): small subunit ribosomal protein S6 [K02990]
  rpsG (MIM_c40070): small subunit ribosomal protein S7 [K02992]
  rpsH (MIM_c39050): small subunit ribosomal protein S8 [K02994]
  rpsI (MIM_c29290): small subunit ribosomal protein S9 [K02996]
